Menaquinone biosynthesis in Sarcina JB2

Genome GCF_015708635.1 (Clostridia); 2 of 12 orthologous groups present.

- MenH, 2-succinyl-6-hydroxy-2,4-cyclohexadiene-1-carboxylate synthase (COG0596; EC 4.2.99.20): HH195_RS01410 (WP_243278552.1, 243 aa)
  5-enolpyruvoyl-6-hydroxy-2-succinyl-cyclohex-3-ene-1-carboxylate = (1R,6R)-6-hydroxy-2-succinyl-cyclohexa-2,4-diene-1-carboxylate + pyruvate
- MtnN, Futalosine hydrolase (COG0775; EC 3.2.2.26): HH195_RS00435 (WP_055260082.1, 231 aa)
  futalosine + H2O = dehypoxanthine futalosine + hypoxanthine
Not found in this genome: MenF (COG1169), MenD (COG1165), MenC (COG1441), MenE/FadK (COG0318), MenB (COG0447), FadM (COG0824), MenA (COG1575), MqnA (COG1427), Add (COG1816), MqnD (COG2107)
